Organism: Paractinoplanes abujensis. Proteins placed by automatic annotation (unreviewed entries).

Sub-pathway: D-glyceraldehyde 3-phosphate and glycerone phosphate from D-glucose
Step 2 of 4: glucose-6-phosphate isomerase (EC 5.3.1.9). Genes: pgi (BKA14_000547, A0A7W7FZA4)
  alpha-D-glucose 6-phosphate = beta-D-fructose 6-phosphate [RHEA:11816]
Step 3 of 4: diphosphate--fructose-6-phosphate 1-phosphotransferase (EC 2.7.1.90). Genes: pfp (BKA14_004522, A0A7W7G364)
  beta-D-fructose 6-phosphate + diphosphate = beta-D-fructose 1,6-bisphosphate + phosphate + H(+) [RHEA:13613]
Step 4 of 4: fructose-bisphosphate aldolase (EC 4.1.2.13). Genes: BKA14_006123 (A0A7W7CYR2)
  beta-D-fructose 1,6-bisphosphate = D-glyceraldehyde 3-phosphate + dihydroxyacetone phosphate [RHEA:14729]

Sub-pathway: D-glyceraldehyde 3-phosphate from glycerone phosphate
Step 1 of 1: triose-phosphate isomerase (EC 5.3.1.1). Genes: tpiA (BKA14_004346, A0A7W7CT46)
  D-glyceraldehyde 3-phosphate = dihydroxyacetone phosphate [RHEA:18585]

Sub-pathway: pyruvate from D-glyceraldehyde 3-phosphate
Step 2 of 5: phosphoglycerate kinase (EC 2.7.2.3). Genes: pgk (BKA14_004347, A0A7W7CT57)
  (2R)-3-phosphoglycerate + ATP = (2R)-3-phospho-glyceroyl phosphate + ADP [RHEA:14801]
Step 3 of 5: phosphoglycerate mutase (2,3-diphosphoglycerate-dependent) (EC 5.4.2.11); phosphoglycerate mutase (2,3-diphosphoglycerate-independent) (EC 5.4.2.12). Genes: gpmA (BKA14_006758, A0A7W7G5R1)
  (2R)-2-phosphoglycerate = (2R)-3-phosphoglycerate [RHEA:15901]
Step 4 of 5: phosphopyruvate hydratase (EC 4.2.1.11). Genes: eno (BKA14_001214, A0A7W7CM34), eno (BKA14_005353, A0A7W7CV20)
  (2R)-2-phosphoglycerate = phosphoenolpyruvate + H2O [RHEA:10164]
Step 5 of 5: pyruvate kinase (EC 2.7.1.40). Genes: BKA14_004395 (A0A7W7CT76)
  pyruvate + ATP = phosphoenolpyruvate + ADP + H(+) [RHEA:18157]

Pathway: glycolysis (carbohydrate degradation) in Paractinoplanes abujensis.
